One subsystem of EMBL GEMs Mesoaciditoga lauensis cd 1655R DSM 25116, a genome-scale metabolic model of Mesoaciditoga lauensis cd 1655R DSM 25116: 11 reactions and 7 genes.
The model file names no subsystems; reactions are grouped by the subsystem or pathway that their identifiers have in BiGG, VMH, KEGG or MetaCyc, so a group may be only a fragment of its pathway.

reaction | equation | compartment | EC | gene rule | PMID
Formimidoyltransferase cyclodeaminase reversible | 2 H+ + 5forthf c -> 5,10-Methenyltetrahydrofolate + Ammonium | cytosol | 4.3.1.4 | WP_036226395.1 | -
Methenyltetrahydrofolate cyclohydrolase | H2O + 5,10-Methenyltetrahydrofolate <-> 10-Formyltetrahydrofolate + H+ | cytosol | 3.5.4.9 | WP_036221620.1 or WP_051962547.1 | -
Methylenetetrahydrofolate dehydrogenase (NADP) | 5,10-Methylenetetrahydrofolate + NADP+ <-> 5,10-Methenyltetrahydrofolate + NADPH | cytosol | 1.5.1.5 | WP_051962547.1 | -
Tetrahydrofolate aminomethyltransferase | H2O + 5,10-Methenyltetrahydrofolate -> 5-Formyltetrahydrofolate + H+ | cytosol | 2.1.2.10 | - | -
5-Formyltetrahydrofolate | 5-Formyltetrahydrofolate + L-Glutamate + H+ -> 5,6,7,8-Tetrahydrofolate + N-Formyl-L-glutamate | cytosol | 2.1.2.5 | WP_036221355.1 | -
Formate-tetrahydrofolate ligase | ATP + Formate + 5,6,7,8-Tetrahydrofolate -> 10-Formyltetrahydrofolate + ADP + Phosphate | cytosol | 6.3.4.3 | WP_036221620.1 or WP_051962547.1 | -
Formimidoyltransferase cyclodeaminase | L-Glutamate + 5forthf c <-> H+ + 5,6,7,8-Tetrahydrofolate + N-Formimidoyl-L-glutamate | cytosol | 4.3.1.4 | WP_036221355.1 | -
Glycolaldehyde dehydrogenase | Glycolaldehyde + H2O + NAD+ -> Glycolate + 2 H+ + NADH | cytosol | 1.2.1.21 | WP_036222660.1 | -
2-amino-4-hydroxy-6-hydroxymethyldihydropteridine diphosphokinase | ATP + 2 Amino 4 hydroxy 6 hydroxymethyl 7 8 dihydropteridine -> AMP + H+ + 2 Amino 4 hydroxy 6 hydroxymethyl 7 8 dihydropteridine diphosphate | cytosol | - | WP_036225038.1 | -
Dihydropteroate synthase | 4-Aminobenzoate + 2 Amino 4 hydroxy 6 hydroxymethyl 7 8 dihydropteridine diphosphate -> Dihydropteroate + Diphosphate | cytosol | 2.5.1.15 | WP_036225015.1 | -
Methylenetetrahydrofolate dehydrogenase  NAD | 5,10-Methylenetetrahydrofolate + NAD+ -> 5,10-Methenyltetrahydrofolate + NADH | cytosol | 1.5.1.15 | WP_051962547.1 | -

Genes: WP_036225015.1, WP_036226395.1, WP_036221620.1, WP_051962547.1, WP_036222660.1, WP_036221355.1, WP_036225038.1

Subsystem: Folate Metabolism